Pathway: Chemical carcinogenesis - DNA adducts - Bos indicus (zebu cattle)
KEGG pathway biu05204
Organism: Bos indicus (zebu cattle) (Eukaryotes > Animals > Mammals > Artiodactyla)
Genes are placed on KEGG's reference pathway by orthology. The organism may not use every step.
Class: Human Diseases > Cancer: overview

Genes
* 109561438: carbonyl reductase [NADPH] 1-like [K00079; EC 1.1.1.184, 1.1.1.189, 1.1.1.197]
* 109561446: carbonyl reductase [NADPH] 1-like [K00079; EC 1.1.1.184, 1.1.1.189, 1.1.1.197]
* 109561452: carbonyl reductase [NADPH] 1 [K00079; EC 1.1.1.184, 1.1.1.189, 1.1.1.197]
* 109564723: carbonyl reductase [NADPH] 1-like [K00079; EC 1.1.1.184, 1.1.1.189, 1.1.1.197]
* 109553540: arylamine N-acetyltransferase 1 [K00622; EC 2.3.1.5]
* 109556548: UDP-glucuronosyltransferase 1-1-like isoform X1 [K00699; EC 2.4.1.17]
* 109556924: UDP-glucuronosyltransferase 1-9-like [K00699; EC 2.4.1.17]
* 109556925: LOW QUALITY PROTEIN: UDP-glucuronosyltransferase 1-3-like [K00699; EC 2.4.1.17]
* 109556930: LOW QUALITY PROTEIN: UDP-glucuronosyltransferase 1-3-like [K00699; EC 2.4.1.17]
* 109560052: UDP-glucuronosyltransferase 2C1-like [K00699; EC 2.4.1.17]
* 109560520: UDP-glucuronosyltransferase 2B31-like [K00699; EC 2.4.1.17]
* 109560521: UDP-glucuronosyltransferase 2B17-like isoform X1 [K00699; EC 2.4.1.17]
* 109560522: UDP-glucuronosyltransferase 2B17-like isoform X1 [K00699; EC 2.4.1.17]
* 109560523: UDP-glucuronosyltransferase 2B4-like [K00699; EC 2.4.1.17]
* 109560526: UDP-glucuronosyltransferase 2B4-like isoform X1 [K00699; EC 2.4.1.17]
* 109560527: UDP-glucuronosyltransferase 2B4-like [K00699; EC 2.4.1.17]
* 109560529: UDP-glucuronosyltransferase 2B4-like [K00699; EC 2.4.1.17]
* 109560532: UDP-glucuronosyltransferase 2B4-like isoform X1 [K00699; EC 2.4.1.17]
* 109560534: UDP-glucuronosyltransferase 2C1-like isoform X1 [K00699; EC 2.4.1.17]
* 109560535: UDP-glucuronosyltransferase 2C1-like isoform X1 [K00699; EC 2.4.1.17]
* 109560536: UDP-glucuronosyltransferase 2C1-like [K00699; EC 2.4.1.17]
* 109560538: UDP-glucuronosyltransferase 2C1-like [K00699; EC 2.4.1.17]
* UGT2A2 (109560541): UDP-glucuronosyltransferase 2A2 isoform X1 [K00699; EC 2.4.1.17]
* GSTO1 (109553089): glutathione S-transferase omega-1-like isoform X1 [K00799; EC 2.5.1.18]
* 109553169: glutathione S-transferase omega-1-like [K00799; EC 2.5.1.18]
* GSTO2 (109553212): glutathione S-transferase omega-2 [K00799; EC 2.5.1.18]
* 109553219: glutathione S-transferase omega-1-like [K00799; EC 2.5.1.18]
* 109555963: glutathione S-transferase Mu 1 [K00799; EC 2.5.1.18]
* 109555964: glutathione S-transferase Mu 1-like [K00799; EC 2.5.1.18]
* 109555966: glutathione S-transferase Mu 1 isoform X1 [K00799; EC 2.5.1.18]
* 109555967: glutathione S-transferase Mu 1-like [K00799; EC 2.5.1.18]
* 109555968: glutathione S-transferase Mu 1-like isoform X1 [K00799; EC 2.5.1.18]
* GSTM3 (109556786): glutathione S-transferase Mu 3 [K00799; EC 2.5.1.18]
* MGST1 (109559614): microsomal glutathione S-transferase 1 [K00799; EC 2.5.1.18]
* 109570966: glutathione S-transferase theta-1-like [K00799; EC 2.5.1.18]
* 109571321: glutathione S-transferase theta-3-like [K00799; EC 2.5.1.18]
* 109571322: glutathione S-transferase theta-1 isoform X1 [K00799; EC 2.5.1.18]
* MGST2 (109571408): microsomal glutathione S-transferase 2 isoform X1 [K00799; EC 2.5.1.18]
* 109571547: glutathione S-transferase theta-4 isoform X1 [K00799; EC 2.5.1.18]
* 109577202: glutathione S-transferase A2 [K00799; EC 2.5.1.18]
* 109577203: glutathione S-transferase A1 [K00799; EC 2.5.1.18]
* 109577229: glutathione S-transferase A4 isoform X1 [K00799; EC 2.5.1.18]
* 109577230: glutathione S-transferase A4-like [K00799; EC 2.5.1.18]
* 109577442: glutathione S-transferase A1-like isoform X1 [K00799; EC 2.5.1.18]
* MGST3 (109577820): microsomal glutathione S-transferase 3 [K00799; EC 2.5.1.18]
* 109578376: sulfotransferase 1A1 isoform X1 [K01014; EC 2.8.2.1]
* EPHX1 (109570425): epoxide hydrolase 1 [K01253; EC 3.3.2.9]
* HPGDS (109559997): hematopoietic prostaglandin D synthase [K04097; EC 5.3.99.2, 2.5.1.18]
* 109575587: cytochrome P450 1A1 [K07408; EC 1.14.14.1]
* CYP1A2 (109575670): cytochrome P450 1A2 isoform X1 [K07409; EC 1.14.14.1]
* CYP1B1 (109565990): cytochrome P450 1B1 [K07410; EC 1.14.14.1]
* 109553136: cytochrome P450 2C9-like [K07413; EC 1.14.14.1]
* 109553148: cytochrome P450 2C31-like [K07413; EC 1.14.14.1]
* 109553149: cytochrome P450 2C31 [K07413; EC 1.14.14.1]
* 109553151: cytochrome P450 2C23-like isoform X1 [K07413; EC 1.14.14.1]
* 109553186: cytochrome P450 2C18-like [K07413; EC 1.14.14.1]
* 109579059: cytochrome P450 2C19-like [K07413; EC 1.14.14.1]
* CYP2E1 (109553162): cytochrome P450 family 2 subfamily E1 [K07415; EC 1.14.14.-]
* 109572833: bile salt sulfotransferase-like isoform X1 [K11822; EC 2.8.2.14]
* SULT2A1 (109572834): bile salt sulfotransferase-like [K11822; EC 2.8.2.14]
* PTGS2 (109570734): prostaglandin G/H synthase 2 [K11987; EC 1.14.99.1]
* GSTK1 (109557745): glutathione S-transferase kappa 1 isoform X1 [K13299; EC 2.5.1.18]
* HSD11B1L (109561722): hydroxysteroid 11-beta-dehydrogenase 1-like protein isoform X1 [K15680; EC 1.1.1.146]
* HSD11B1 (109570467): corticosteroid 11-beta-dehydrogenase isozyme 1 [K15680; EC 1.1.1.146]
* GSTP1 (109554614): glutathione S-transferase P isoform X1 [K23790; EC 2.5.1.18]
* 109554615: glutathione S-transferase P [K23790; EC 2.5.1.18]
